A KEGG organism pathway
Organism: Ochotona princeps (American pika) (Eukaryotes > Animals > Mammals > Lagomorpha)
The steps and any description are KEGG's general ones. This genome's genes are matched to them by orthology.

Interactions and regulation (reference wiring, genes placed by orthology):
  TNF induces expression of VCAM1 and ICAM1.
  FASLG activates FAS by binding.
  TLR9 activates MYD88.
  THOP1 inhibits KNG1.
  IFNG induces expression of ICAM1 and IDO1/IDO2.
  F2RL1 activates 101517012 [GNAQ].
  101517012 [GNAQ] indirectly activates PLCB3 group (PLCB3, PLCB1, PLCB4, PLCB2).
  PLCB3 group indirectly activates PRKCA/PRKCB/PRKCG via Calcium cation.

Genes:
  IDO1 (101519630): indoleamine 2,3-dioxygenase 1 [K00463; EC 1.13.11.52]
  IDO2 (101526429): indoleamine 2,3-dioxygenase 2 [K00463; EC 1.13.11.52]
  THOP1 (101521830): thimet oligopeptidase [K01392; EC 3.4.24.15]
  PRKCA (101523549): protein kinase C alpha type [K02677; EC 2.7.11.13]
  TNF (101525561): tumor necrosis factor isoform X2 [K03156]
  KNG1 (101534400): LOW QUALITY PROTEIN: kininogen-1 [K03898]
  F2RL1 (101527647): proteinase-activated receptor 2 [K04234]
  FASLG (101528266): tumor necrosis factor ligand superfamily member 6 [K04389]
  FAS (101528938): tumor necrosis factor receptor superfamily member 6 [K04390]
  IL1B (101529213): interleukin-1 beta [K04519]
  101517012: guanine nucleotide-binding protein G(q) subunit alpha [K04634]
  IFNG (101517557): interferon gamma [K04687]
  MYD88 (101524248): myeloid differentiation primary response protein MyD88 isoform X2 [K04729]
  IL6 (101531329): interleukin-6 precursor [K05405]
  IL12A (101518190): interleukin-12 subunit alpha [K05406]
  101520638: interleukin-12 subunit beta-like [K05425]
  IL12B (101523854): interleukin-12 subunit beta [K05425]
  IL10 (101529586): interleukin-10 [K05443]
  IL18 (101536496): interleukin-18 [K05482]
  PLCB3 (101520538): 1-phosphatidylinositol 4,5-bisphosphate phosphodiesterase beta-3 isoform X2 [K05858; EC 3.1.4.11]
  PLCB1 (101524349): 1-phosphatidylinositol 4,5-bisphosphate phosphodiesterase beta-1 isoform X1 [K05858; EC 3.1.4.11]
  PLCB4 (101524739): 1-phosphatidylinositol 4,5-bisphosphate phosphodiesterase beta-4 isoform X1 [K05858; EC 3.1.4.11]
  PLCB2 (101529337): 1-phosphatidylinositol 4,5-bisphosphate phosphodiesterase beta-2 [K05858; EC 3.1.4.11]
  LAMA4 (101516087): laminin subunit alpha-4 isoform X1 [K06241]
  ICAM1 (101533287): intercellular adhesion molecule 1 [K06490]
  VCAM1 (101536660): vascular cell adhesion protein 1 isoform X1 [K06527]
  APOA1 (101526234): apolipoprotein A-I [K08757]
  TLR9 (101520893): toll-like receptor 9 [K10161]
  NPPA (101524664): natriuretic peptides A [K12334]
  101532088: hemoglobin subunit alpha [K13822]
  101529379: hemoglobin subunit beta [K13823]
  PRKCB (101523439): protein kinase C beta type isoform X1 [K19662; EC 2.7.11.13]
  PRKCG (101534827): protein kinase C gamma type isoform X1 [K19663; EC 2.7.11.13]

This pathway is African trypanosomiasis - Ochotona princeps (American pika).
KEGG pathway opi05143
Class: Human Diseases > Infectious disease: parasitic
